Transport, Inner Membrane in Lactobacillus tucceti DSM 20183
Subsystem of EMBL GEMs Lactobacillus tucceti DSM 20183, a genome-scale metabolic model of Lactobacillus tucceti DSM 20183. It holds 50 reactions and 26 genes.
The model file names no subsystems; reactions are grouped by the subsystem or pathway that their identifiers have in BiGG, VMH, KEGG or MetaCyc, so a group may be only a fragment of its pathway.

reaction | equation | compartment | EC | gene rule | PMID
2AGPE120tipp: 2-Acyl-sn-glycero-3-phosphoethanolamine (n-C12:0) transporter via facilitated diffusion (periplasm) | 2-Acyl-sn-glycero-3-phosphoethanolamine (n-C12:0) [periplasm] -> 2-Acyl-sn-glycero-3-phosphoethanolamine (n-C12:0) [cytosol] | several | - | - | -
2AGPE140tipp: 2-Acyl-sn-glycero-3-phosphoethanolamine (n-C14:0) transporter via facilitated diffusion (periplasm) | 2-Acyl-sn-glycero-3-phosphoethanolamine (n-C14:0) [periplasm] -> 2-Acyl-sn-glycero-3-phosphoethanolamine (n-C14:0) [cytosol] | several | - | - | -
2AGPE141tipp: 2-Acyl-sn-glycero-3-phosphoethanolamine (n-C14:1) transporter via facilitated diffusion (periplasm) | 2-Acyl-sn-glycero-3-phosphoethanolamine (n-C14:1) [periplasm] -> 2-Acyl-sn-glycero-3-phosphoethanolamine (n-C14:1) [cytosol] | several | - | - | -
2AGPE160tipp: 2-Acyl-sn-glycero-3-phosphoethanolamine (n-C16:0) transporter via facilitated diffusion (periplasm) | 2-Acyl-sn-glycero-3-phosphoethanolamine (n-C16:0) [periplasm] -> 2-Acyl-sn-glycero-3-phosphoethanolamine (n-C16:0) [cytosol] | several | - | - | -
2AGPE180tipp: 2-Acyl-sn-glycero-3-phosphoethanolamine (n-C18:0) transporter via facilitated diffusion (periplasm) | 2-Acyl-sn-glycero-3-phosphoethanolamine (n-C18:0) [periplasm] -> 2-Acyl-sn-glycero-3-phosphoethanolamine (n-C18:0) [cytosol] | several | - | - | -
2AGPE181tipp: 2-Acyl-sn-glycero-3-phosphoethanolamine (n-C18:1) transporter via facilitated diffusion (periplasm) | 2-Acyl-sn-glycero-3-phosphoethanolamine (n-C18:1) [periplasm] -> 2-Acyl-sn-glycero-3-phosphoethanolamine (n-C18:1) [cytosol] | several | - | - | -
4HOXPACt2pp: 4 hydroxyphenylacetate transport in via proton symport periplasm | H+ [periplasm] + 4-Hydroxyphenylacetate [periplasm] -> H+ [cytosol] + 4-Hydroxyphenylacetate [cytosol] | several | - | WP_057764660.1 | -
ALAt2pp: L-alanine transport in via proton symport (periplasm) | L-Alanine [periplasm] + H+ [periplasm] -> L-Alanine [cytosol] + H+ [cytosol] | several | - | WP_057764422.1 or WP_057765865.1 | -
ALLTNt2rpp: Allantoin transport in via proton symport (periplasm) | Allantoin [periplasm] + H+ [periplasm] <-> Allantoin [cytosol] + H+ [cytosol] | several | - | WP_057766788.1 | -
ARBt3ipp: L-arabinose transport via proton antiport (periplasm) | L-Arabinose [cytosol] + H+ [periplasm] -> H+ [cytosol] + L-Arabinose [periplasm] | several | - | WP_057766148.1 | -
ASPt2pp: L-aspartate transport in via proton symport (periplasm) | L-Aspartate [periplasm] + H+ [periplasm] -> L-Aspartate [cytosol] + H+ [cytosol] | several | - | WP_057766483.1 | -
BALAt2pp: Beta-alanine transport in via proton symport (periplasm) | Beta-Alanine [periplasm] + H+ [periplasm] -> Beta-Alanine [cytosol] + H+ [cytosol] | several | - | WP_057764422.1 or WP_057765865.1 | -
CA2abcpp: Calcium transport via ABC system (periplasm) | ATP [cytosol] + H2O [cytosol] + Calcium [periplasm] -> ADP [cytosol] + Calcium [cytosol] + H+ [cytosol] + Phosphate [cytosol] | several | 3.6.3.8 | WP_057765882.1 or WP_057766174.1 | -
CRNDt2rpp: D-carnitine outward transport (H+ antiport) | D-Carnitine [periplasm] + H+ [periplasm] <-> D-Carnitine [cytosol] + H+ [cytosol] | several | - | WP_057764768.1 | -
CRNt2rpp: L-carnitine outward transport (H+ antiport) | L-Carnitine [periplasm] + H+ [periplasm] <-> L-Carnitine [cytosol] + H+ [cytosol] | several | - | WP_057764768.1 | -
CRNt7pp: Carnitine/butyrobetaine antiporter (periplasm) | Gamma-butyrobetaine [cytosol] + L-Carnitine [periplasm] -> L-Carnitine [cytosol] + Gamma-butyrobetaine [periplasm] | several | - | - | -
CYSabc2pp: L-cysteine export via ABC system (cytoplasm to periplasm) | ATP [cytosol] + L-Cysteine [cytosol] + H2O [cytosol] -> ADP [cytosol] + H+ [cytosol] + Phosphate [cytosol] + L-Cysteine [periplasm] | several | 3.6.3.21 | WP_057766664.1 and WP_057766666.1 | -
DALAt2pp: D-alanine transport in via proton symport (periplasm) | D-Alanine [periplasm] + H+ [periplasm] -> D-Alanine [cytosol] + H+ [cytosol] | several | - | WP_057764422.1 or WP_057765865.1 | -
DARBt3ipp: D-arabinose transport via proton antiport (periplasm) | H+ [periplasm] + D Arabinose [cytosol] -> H+ [cytosol] + D Arabinose [periplasm] | several | - | WP_057764831.1 or WP_057766148.1 | -
DSERt2pp: D-serine transport in via proton symport (periplasm) | H+ [periplasm] + D-Serine [periplasm] -> H+ [cytosol] + D-Serine [cytosol] | several | - | WP_057764422.1 or WP_057765865.1 | -
FRUURt2rpp: D-fructuronate transport via proton symport, reversible (periplasm) | D-Fructuronate [periplasm] + H+ [periplasm] <-> D-Fructuronate [cytosol] + H+ [cytosol] | several | - | WP_083480789.1 | -
G3PEabcpp: Sn-glycerol-3-phosphoethanolamine transport via ABC system (periplasm) | ATP [cytosol] + H2O [cytosol] + Sn-Glycero-3-phosphoethanolamine [periplasm] -> ADP [cytosol] + Sn-Glycero-3-phosphoethanolamine [cytosol] + H+ [cytosol] + Phosphate [cytosol] | several | - | - | -
G3PGabcpp: Sn-glycerol-3-phosphoglycerol transport via ABC system (periplasm) | ATP [cytosol] + H2O [cytosol] + Glycerophosphoglycerol [periplasm] -> ADP [cytosol] + Glycerophosphoglycerol [cytosol] + H+ [cytosol] + Phosphate [cytosol] | several | - | - | -
GALt2pp: D-galactose transport in via proton symport (periplasm) | D-Galactose [periplasm] + H+ [periplasm] -> D-Galactose [cytosol] + H+ [cytosol] | several | - | WP_057765573.1 | -
GLCNt2rpp: D-gluconate transport via proton symport, reversible (periplasm) | D-Gluconate [periplasm] + H+ [periplasm] <-> D-Gluconate [cytosol] + H+ [cytosol] | several | - | WP_083480789.1 | -
GLCt2pp: D-glucose transport in via proton symport (periplasm) | D-Glucose [periplasm] + H+ [periplasm] -> D-Glucose [cytosol] + H+ [cytosol] | several | - | WP_057765573.1 | -
GLUt2rpp: L-glutamate transport via proton symport, reversible (periplasm) | L-Glutamate [periplasm] + H+ [periplasm] <-> L-Glutamate [cytosol] + H+ [cytosol] | several | - | WP_057766483.1 | -
GLYt2pp: Glycine transport in via proton symport (periplasm) | Glycine [periplasm] + H+ [periplasm] -> Glycine [cytosol] + H+ [cytosol] | several | - | WP_057764422.1 or WP_057765865.1 | -
GUAtpp: Guanine transport via diffusion (periplasm) | Guanine [periplasm] <-> Guanine [cytosol] | several | - | WP_057764062.1 | -
H2Otpp: H2O transport via diffusion (periplasm) | H2O [periplasm] <-> H2O [cytosol] | several | - | none (spontaneous) | -
INOSTt4pp: Na+/myo-inositol symporter (periplasm) | Myo-Inositol [periplasm] + Sodium [periplasm] -> Myo-Inositol [cytosol] + Sodium [cytosol] | several | - | WP_057766207.1 | -
LCTSt3ipp: Lactose transport via proton aniport (periplasm) | Lactose [cytosol] + H+ [periplasm] -> H+ [cytosol] + Lactose [periplasm] | several | - | WP_057766148.1 | -
MSO3abcpp: Methanesulfonate transport via ABC system (periplasm) | ATP [cytosol] + H2O [cytosol] + Methanesulfonate [periplasm] -> ADP [cytosol] + H+ [cytosol] + Methanesulfonate [cytosol] + Phosphate [cytosol] | several | - | WP_057767471.1 and WP_057767473.1 and WP_057767475.1 | -
PACt3: Phenylacetic acid transport via sodium symport MSF | Sodium [periplasm] + Phenylacetic acid [periplasm] <-> Sodium [cytosol] + Phenylacetic acid [cytosol] | several | - | - | -
PE120abcpp: Phosphatidylethanolamine transport via ABC system (n-C12:0, periplasm) | ATP [cytosol] + H2O [cytosol] + Phosphatidylethanolamine (didodecanoyl, n-C12:0) [cytosol] -> ADP [cytosol] + H+ [cytosol] + Phosphate [cytosol] + Phosphatidylethanolamine (didodecanoyl, n-C12:0) [periplasm] | several | - | WP_057765710.1 or WP_057766296.1 | -
PE140abcpp: Phosphatidylethanolamine transport via ABC system (n-C14:0, periplasm) | ATP [cytosol] + H2O [cytosol] + Phosphatidylethanolamine (ditetradecanoyl, n-C14:0) [cytosol] -> ADP [cytosol] + H+ [cytosol] + Phosphate [cytosol] + Phosphatidylethanolamine (ditetradecanoyl, n-C14:0) [periplasm] | several | - | WP_057765710.1 or WP_057766296.1 | -
PE141abcpp: Phosphatidylethanolamine transport via ABC system (n-C14:1, periplasm) | ATP [cytosol] + H2O [cytosol] + Phosphatidylethanolamine (ditetradec-7-enoyl, n-C14:1) [cytosol] -> ADP [cytosol] + H+ [cytosol] + Phosphate [cytosol] + Phosphatidylethanolamine (ditetradec-7-enoyl, n-C14:1) [periplasm] | several | - | WP_057765710.1 or WP_057766296.1 | -
PE160abcpp: Phosphatidylethanolamine transport via ABC system (n-C16:0, periplasm) | ATP [cytosol] + H2O [cytosol] + Phosphatidylethanolamine (dihexadecanoyl, n-C16:0) [cytosol] -> ADP [cytosol] + H+ [cytosol] + Phosphate [cytosol] + Phosphatidylethanolamine (dihexadecanoyl, n-C16:0) [periplasm] | several | - | WP_057765710.1 or WP_057766296.1 | -
PE180abcpp: Phosphatidylethanolamine transport via ABC system (n-C18:0, periplasm) | ATP [cytosol] + H2O [cytosol] + Phosphatidylethanolamine (dioctadecanoyl, n-C18:0) [cytosol] -> ADP [cytosol] + H+ [cytosol] + Phosphate [cytosol] + Phosphatidylethanolamine (dioctadecanoyl, n-C18:0) [periplasm] | several | - | WP_057765710.1 or WP_057766296.1 | -
PE181abcpp: Phosphatidylethanolamine transport via ABC system (n-C18:1, periplasm) | ATP [cytosol] + H2O [cytosol] + Phosphatidylethanolamine (dioctadec-11-enoyl, n-C18:1) [cytosol] -> ADP [cytosol] + H+ [cytosol] + Phosphate [cytosol] + Phosphatidylethanolamine (dioctadec-11-enoyl, n-C18:1) [periplasm] | several | - | WP_057765710.1 or WP_057766296.1 | -
PROt2rpp: L-proline reversible transport via proton symport (periplasm) | H+ [periplasm] + L-Proline [periplasm] <-> H+ [cytosol] + L-Proline [cytosol] | several | - | WP_057764768.1 | -
PTRCabcpp: Putrescine transport via ABC system (periplasm) | ATP [cytosol] + H2O [cytosol] + Putrescine [periplasm] -> ADP [cytosol] + H+ [cytosol] + Phosphate [cytosol] + Putrescine [cytosol] | several | 3.6.3.31 | WP_057766423.1 | -
ARGAGMt7pp: Arginine/agmatine antiport (periplasm) | Agmatine [cytosol] + L-Arginine [periplasm] <-> L-Arginine [cytosol] + Agmatine [periplasm] | several | - | WP_057767133.1 | -
ARGt3pp: L-arginine transport out via proton antiport (cytoplasm to periplasm) | L-Arginine [cytosol] + H+ [periplasm] -> H+ [cytosol] + L-Arginine [periplasm] | several | - | WP_057767194.1 | -
GTHRDabc2pp: Glutathione export via ABC system (cytoplasm to periplasm) | ATP [cytosol] + Reduced glutathione [cytosol] + H2O [cytosol] -> ADP [cytosol] + H+ [cytosol] + Phosphate [cytosol] + Reduced glutathione [periplasm] | several | - | WP_057766642.1 or (WP_057766664.1 and WP_057766666.1) | -
GTHRDabcpp: Reduced glutathione via ABC system (periplasm) | ATP [cytosol] + H2O [cytosol] + Reduced glutathione [periplasm] -> ADP [cytosol] + Reduced glutathione [cytosol] + H+ [cytosol] + Phosphate [cytosol] | several | - | - | -
LYSt2pp: L-lysine transport in via proton symport (periplasm) | H+ [periplasm] + L-Lysine [periplasm] -> H+ [cytosol] + L-Lysine [cytosol] | several | - | WP_057764674.1 | -
LYSt3pp: L-lysine transport out via proton antiport (cytoplasm to periplasm) | L-Lysine [cytosol] + H+ [periplasm] -> H+ [cytosol] + L-Lysine [periplasm] | several | - | WP_057767194.1 | -
MELIBt2pp: Melibiose transport in via symport (periplasm) | H+ [periplasm] + Melibiose [periplasm] -> H+ [cytosol] + Melibiose [cytosol] | several | - | - | -
MELIBt3ipp: Melibiose transport in via antiport (periplasm) | Melibiose [cytosol] + H+ [periplasm] -> H+ [cytosol] + Melibiose [periplasm] | several | - | WP_057766148.1 | -